Menaquinone biosynthesis in Terrabacter aerolatus

Class: Quinol/quinone metabolism. Proteins placed by automatic annotation (unreviewed entries).

Sub-pathway: menaquinol from 1,4-dihydroxy-2-naphthoate
Step 1 of 2: 1,4-dihydroxy-2-naphthoate polyprenyltransferase (EC 2.5.1.74). Genes: menA (TAE01_30590, A0A512D460)
  an all-trans-polyprenyl diphosphate + 1,4-dihydroxy-2-naphthoate + H(+) = a 2-demethylmenaquinol + CO2 + diphosphate [RHEA:26478]
Step 2 of 2: demethylmenaquinone methyltransferase (EC 2.1.1.163). Genes: menG (TAE01_30470, A0A512D456)
  a 2-demethylmenaquinol + S-adenosyl-L-methionine = a menaquinol + S-adenosyl-L-homocysteine + H(+) [RHEA:42640]

Not placed at a step:
Member: o-succinylbenzoate synthase (EC 4.2.1.113). Genes: menC (TAE01_30510, A0A512D440)
  (1R,6R)-6-hydroxy-2-succinyl-cyclohexa-2,4-diene-1-carboxylate = 2-succinylbenzoate + H2O [RHEA:10196]
Member: 2-succinyl-5-enolpyruvyl-6-hydroxy-3-cyclohexene-1-carboxylic-acid synthase (EC 2.2.1.9). Genes: menD (TAE01_30490, A0A512D451)
  isochorismate + 2-oxoglutarate + H(+) = 5-enolpyruvoyl-6-hydroxy-2-succinyl-cyclohex-3-ene-1-carboxylate + CO2 [RHEA:25593]
Member: 1,4-dihydroxy-2-naphthoyl-CoA synthase (EC 4.1.3.36). Genes: menB (TAE01_30540, A0A512D453)
  2-succinylbenzoyl-CoA + H(+) = 1,4-dihydroxy-2-naphthoyl-CoA + H2O [RHEA:26562]
